EMBL GEMs Pseudomonas psychrotolerans PRS08 11306: Alanine and Aspartate Metabolism
Organism: Pseudomonas psychrotolerans PRS08 11306
9 reactions and 13 genes.
The model file names no subsystems; reactions are grouped by the subsystem or pathway that their identifiers have in BiGG, VMH, KEGG or MetaCyc, so a group may be only a fragment of its pathway.

1. Alanine racemase (ALAR), EC 5.1.1.1
   L-Alanine <=> D-Alanine  (cytosol)
   Genes: WP_074528855.1

2. D-Amino acid dehydrogenase (DAAD), EC 1.4.99.1
   D-Alanine + Flavin adenine dinucleotide oxidized + H2O => Flavin adenine dinucleotide reduced + Ammonium + Pyruvate  (cytosol)
   Genes: WP_058761625.1

3. L-alanine transaminase (ALATA_L), EC 2.6.1.2
   2-Oxoglutarate + L-Alanine <=> L-Glutamate + Pyruvate  (cytosol)
   Genes: WP_058761174.1 or WP_058762840.1 or WP_058763288.1 or WP_099049464.1

4. Aspartate transaminase (ASPTA), EC 2.6.1.1
   2-Oxoglutarate + L-Aspartate <=> L-Glutamate + Oxaloacetate  (cytosol)
   Genes: WP_058762840.1 or WP_058763288.1 or WP_074528397.1 or WP_074529484.1 or WP_099049464.1

5. Aspartate semialdehyde dehydrogenase  irreversible (ASADi), EC 1.2.1.11
   4-Phospho-L-aspartate + H+ + Nicotinamide adenine dinucleotide phosphate - reduced => L-Aspartate 4-semialdehyde + Nicotinamide adenine dinucleotide phosphate + Phosphate  (cytosol)
   Genes: WP_058767622.1

6. L-asparaginase (ASNN), EC 3.5.1.38
   L-Asparagine + H2O => L-Aspartate + Ammonium  (cytosol)
   Genes: WP_074529014.1

7. Asparagine synthase (glutamine-hydrolysing) (ASNS1), EC 6.3.5.4
   L-Aspartate + ATP + L-Glutamine + H2O => AMP + L-Asparagine + L-Glutamate + H+ + Diphosphate  (cytosol)
   Genes: WP_058793022.1

8. L-aspartate oxidase (ASPO1), EC 1.4.3.2
   L-Aspartate + H2O + O2 => Hydrogen peroxide + Ammonium + Oxaloacetate  (cytosol)
   Genes: WP_074529396.1

9. L-aspartase (ASPT), EC 4.3.1.1
   L-Aspartate => Fumarate + Ammonium  (cytosol)
   Genes: WP_058762276.1